Pathway: Integrated stress response (ISR) signaling pathway - Curtobacterium aetherium
KEGG pathway cuf04156
Organism: Curtobacterium aetherium (Prokaryotes > Bacteria > Actinomycetota > Curtobacterium)
Genes are placed on KEGG's reference pathway by orthology. The organism may not use every step.
Only part of this genome's gene assignments is listed here.
Class: Cellular Processes > Cell growth and death

Genes
dnaK (KM842_11050): molecular chaperone DnaK [K04043]
groL (KM842_15415): chaperonin GroEL [K04077; EC 5.6.1.7]
